Organism: Pseudoclavibacter helvolus. Proteins placed by automatic annotation (unreviewed entries).

Member: assimilatory sulfite reductase (ferredoxin) (EC 1.8.7.1). Genes: FHX72_001262 (A0A7W4UMG1)
  hydrogen sulfide + 6 oxidized [2Fe-2S]-[ferredoxin] + 3 H2O = sulfite + 6 reduced [2Fe-2S]-[ferredoxin] + 7 H(+) [RHEA:23132]

Pathway: nitrate reduction (assimilation) (nitrogen metabolism) in Pseudoclavibacter helvolus.
